Pathway: Alanine, aspartate and glutamate metabolism - Streptococcus cristatus
KEGG pathway soi00250
Organism: Streptococcus cristatus (Prokaryotes > Bacteria > Bacilli > Streptococcus)
Projected from a reference pathway through KEGG orthologs, so not all of it need apply to this organism.
Class: Metabolism > Amino acid metabolism

Reactions:
  L-Glutamate <=> Ammonia + 2-Oxoglutarate. L-Glutamate + NADP+ + H2O <=> 2-Oxoglutarate + Ammonia + NADPH + H+ (R00248, EC 1.4.1.4). Catalysed by glutamate dehydrogenase (NADP+): I872_07835.
  L-Glutamate => L-Glutamine. ATP + L-Glutamate + Ammonia <=> ADP + Orthophosphate + L-Glutamine (R00253, EC 6.3.1.2). Catalysed by glutamine synthetase: I872_09130.
  L-Glutamine => D-Glucosamine 6-phosphate. L-Glutamine + D-Fructose 6-phosphate <=> L-Glutamate + D-Glucosamine 6-phosphate (R00768, EC 2.6.1.16). Catalysed by glutamine---fructose-6-phosphate transaminase (isomerizing): I872_01350.
  L-Glutamine => 5-Phosphoribosylamine. 5-Phosphoribosylamine + Diphosphate + L-Glutamate <=> L-Glutamine + 5-Phospho-alpha-D-ribose 1-diphosphate + H2O (R01072, EC 2.4.2.14). Catalysed by amidophosphoribosyltransferase: I872_09110.
  L-Alanine <=> Pyruvate. L-Alanine + 2-Oxoglutarate <=> Pyruvate + L-Glutamate (R00258, EC 2.6.1.2). Catalysed by alanine-synthesizing transaminase: I872_08995.
  Pyruvate => L-Alanine. L-Alanine + NAD+ + H2O <=> Pyruvate + Ammonia + NADH + H+ (R00396, EC 1.4.1.1). Catalysed by alanine dehydrogenase: I872_07085.
  L-Asparagine => L-Aspartate. L-Asparagine + H2O <=> L-Aspartate + Ammonia (R00485, EC 3.5.1.1). Catalysed by L-asparaginase: I872_08460.
  L-Asparagine => 2-Oxosuccinamate. L-Asparagine + 2-Oxo acid <=> 2-Oxosuccinamate + L-Amino acid (R01346, EC 2.6.1.14). Catalysed by asparagine---oxo-acid transaminase: I872_02125.
  L-Aspartate => N6-(1,2-Dicarboxyethyl)-AMP. GTP + IMP + L-Aspartate <=> GDP + Orthophosphate + N6-(1,2-Dicarboxyethyl)-AMP (R01135, EC 6.3.4.4). Catalysed by adenylosuccinate synthase: I872_09620.
  N6-(1,2-Dicarboxyethyl)-AMP => Fumarate. N6-(1,2-Dicarboxyethyl)-AMP <=> Fumarate + AMP (R01083, EC 4.3.2.2). Catalysed by adenylosuccinate lyase: I872_00175.
  L-Aspartate => N-Carbamoyl-L-aspartate. Carbamoyl phosphate + L-Aspartate <=> Orthophosphate + N-Carbamoyl-L-aspartate (R01397, EC 2.1.3.2). Catalysed by aspartate carbamoyltransferase catalytic subunit: pyrB (I872_03755).
